Polypeptide chain elongation in Orenia marismortui

Class: Protein biosynthesis. Proteins placed by automatic annotation (unreviewed entries).

Other members. Genes: efp (C7959_14517, A0A4R8GPZ8)
